Phospholipid biosynthesis in Alkalicoccobacillus gibsonii FJAT-10019

Genome GCA_001719185.1 (Bacilli); 7 of 8 orthologous groups present.

- PlsC, 1-acyl-sn-glycerol-3-phosphate acyltransferase (COG0204; EC 2.3.1.51): BGM20_04600 (AOL29948.1, 206 aa), BGM20_20050 (AOL32729.1, 199 aa)
  a 1-acyl-sn-glycero-3-phosphate + an acyl-CoA = a 1,2-diacyl-sn-glycero-3-phosphate + CoA
- CdsA, CDP-diglyceride synthetase (COG0575; EC 2.7.7.41): BGM20_02665 (AOL29596.1, 266 aa)
  a 1,2-diacyl-sn-glycero-3-phosphate + CTP + H(+) = a CDP-1,2-diacyl-sn-glycerol + diphosphate
- Cls, Phosphatidylserine/phosphatidylglycerophosphate/cardiolipin synthase (COG1502; EC 2.7.8.8): BGM20_12495 (AOL31394.1, 482 aa), BGM20_12820 (AOL31454.1, 398 aa), BGM20_12845 (AOL31459.1, 500 aa)
  a CDP-1,2-diacyl-sn-glycerol + L-serine = a 1,2-diacyl-sn-glycero-3-phospho-L-serine + CMP + H(+)
- Psd, Phosphatidylserine decarboxylase (COG0688; EC 4.1.1.65): BGM20_16190 (AOL32040.1, 263 aa)
  a 1,2-diacyl-sn-glycero-3-phospho-L-serine + H(+) = a 1,2-diacyl-sn-glycero-3-phosphoethanolamine + CO2
- PgsA, Phosphatidylglycerophosphate synthase (COG0558; EC 2.7.8.5): BGM20_02850 (AOL29630.1, 193 aa)
  a CDP-1,2-diacyl-sn-glycerol + sn-glycerol 3-phosphate = a 1,2-diacyl-sn-glycero-3-phospho-(1'-sn-glycero-3'-phosphate) + CMP + H(+)
- PgpA, Phosphatidylglycerophosphatase A (COG1267; EC 3.1.3.27): BGM20_04615 (AOL29951.1, 177 aa), BGM20_10240 (AOL30974.1, 166 aa)
  a 1,2-diacyl-sn-glycero-3-phospho-(1'-sn-glycero-3'-phosphate) + H2O = a 1,2-diacyl-sn-glycero-3-phospho-(1'-sn-glycerol) + phosphate
- PgpB, Membrane-associated phospholipid phosphatase (COG0671; EC 3.1.3.27): BGM20_04420 (AOL29914.1, 203 aa), BGM20_12460 (AOL31387.1, 193 aa)
  a 1,2-diacyl-sn-glycero-3-phospho-(1'-sn-glycero-3'-phosphate) + H2O = a 1,2-diacyl-sn-glycero-3-phospho-(1'-sn-glycerol) + phosphate
Not found in this genome: PlsB (COG2937)
